Quorum sensing - Ancylobacter polymorphus
KEGG pathway apol02024
Organism: Ancylobacter polymorphus (Prokaryotes > Bacteria > Alphaproteobacteria > Ancylobacter)
Projected from a reference pathway through KEGG orthologs, so not all of it need apply to this organism.
Class: Cellular Processes > Cellular community - prokaryotes

Interactions and regulation (reference wiring, genes placed by orthology):
K9D25_24260 [bjaI] is linked to K9D25_24145 [bjaR1] via N-(4-Coumaroyl)-L-homoserine lactone.
K9D25_24145 [bjaR1] induces expression of K9D25_24260 [bjaI].
traI is linked to K9D25_21780 [traR] via N-(3-Oxooctanoyl)homoserine lactone.
K9D25_21780 [traR] induces expression of traI and trbB group (trbB, trbE, trbJ, trbK, trbL, trbF, trbG, trbH, trbI, K9D25_06375 [trbC], K9D25_21705 [trbC], K9D25_24585 [trbC], K9D25_06380 [trbD], K9D25_21710 [trbD], K9D25_24580 [trbD], K9D25_21715 [trbE], K9D25_24575 [trbE], K9D25_21735 [trbF], K9D25_24555 [trbF], K9D25_06415 [trbI], K9D25_22050 [trbI]).
K9D25_21785 [traM]/K9D25_24535 [traM] inhibits K9D25_21780 [traR].
K9D25_21780 [traR] induces expression of K9D25_21785 [traM]/K9D25_24535 [traM].

Genes:
hfq (K9D25_15280): RNA chaperone Hfq [K03666]
trpE (K9D25_15090): anthranilate synthase component I [K01657; EC 4.1.3.27]
K9D25_15085: aminodeoxychorismate/anthranilate synthase component II [K01658; EC 4.1.3.27]
K9D25_19445: 3-deoxy-7-phosphoheptulonate synthase class II [K01626; EC 2.5.1.54]
K9D25_13340: PhzF family phenazine biosynthesis protein [K06998; EC 5.3.3.17]
K9D25_18555: PhzF family phenazine biosynthesis protein [K06998; EC 5.3.3.17]
K9D25_17085: response regulator [K07667]
K9D25_14345: glutamate decarboxylase [K01580; EC 4.1.1.15]
K9D25_24260: GNAT family N-acetyltransferase [K18096; EC 2.3.1.228, 2.3.1.229, 2.3.1.-]
K9D25_24145: autoinducer binding domain-containing protein [K18098]
traI (K9D25_21695): acyl-homoserine-lactone synthase TraI [K22955; EC 2.3.1.184]
traI (K9D25_24595): acyl-homoserine-lactone synthase TraI [K22955; EC 2.3.1.184]
K9D25_21780: autoinducer binding domain-containing protein [K19732]
trbB (K9D25_06370): P-type conjugative transfer ATPase TrbB [K20527; EC 7.4.2.8]
trbB (K9D25_21700): P-type conjugative transfer ATPase TrbB [K20527; EC 7.4.2.8]
trbB (K9D25_24590): P-type conjugative transfer ATPase TrbB [K20527; EC 7.4.2.8]
K9D25_06375: TrbC/VirB2 family protein [K20528]
K9D25_21705: TrbC/VirB2 family protein [K20528]
K9D25_24585: TrbC/VirB2 family protein [K20528]
K9D25_06380: VirB3 family type IV secretion system protein [K20529]
K9D25_21710: conjugal transfer protein TrbD [K20529]
K9D25_24580: conjugal transfer protein TrbD [K20529]
trbE (K9D25_06385): conjugal transfer protein TrbE [K20530; EC 7.4.2.8]
K9D25_21715: conjugal transfer protein TrbE [K20530; EC 7.4.2.8]
K9D25_24575: conjugal transfer protein TrbE [K20530; EC 7.4.2.8]
trbJ (K9D25_06390): P-type conjugative transfer protein TrbJ [K20266]
trbJ (K9D25_21720): P-type conjugative transfer protein TrbJ [K20266]
trbJ (K9D25_24570): P-type conjugative transfer protein TrbJ [K20266]
trbK (K9D25_21725): entry exclusion protein TrbK [K20555]
trbK (K9D25_24565): entry exclusion protein TrbK [K20555]
trbL (K9D25_06400): P-type conjugative transfer protein TrbL [K07344]
trbL (K9D25_21730): P-type conjugative transfer protein TrbL [K07344]
trbL (K9D25_24560): P-type conjugative transfer protein TrbL [K07344]
trbF (K9D25_06405): conjugal transfer protein TrbF [K20531]
K9D25_21735: conjugal transfer protein TrbF [K20531]
K9D25_24555: conjugal transfer protein TrbF [K20531]
trbG (K9D25_06410): P-type conjugative transfer protein TrbG [K20532]
trbG (K9D25_21740): P-type conjugative transfer protein TrbG [K20532]
trbG (K9D25_24550): P-type conjugative transfer protein TrbG [K20532]
trbH (K9D25_21745): conjugal transfer protein TrbH [K20267]
trbH (K9D25_24545): conjugal transfer protein TrbH [K20267]
K9D25_06415: TrbI/VirB10 family protein [K20533]
trbI (K9D25_21750): IncP-type conjugal transfer protein TrbI [K20533]
K9D25_22050: TrbI/VirB10 family protein [K20533]
trbI (K9D25_24540): IncP-type conjugal transfer protein TrbI [K20533]
K9D25_21785: transcriptional repressor TraM [K20272]
K9D25_24535: transcriptional repressor TraM [K20272]
K9D25_00295: ABC transporter substrate-binding protein [K02055]
K9D25_00695: ABC transporter substrate-binding protein [K02055]
K9D25_00955: ABC transporter substrate-binding protein [K02055]
K9D25_02390: PotD/PotF family extracellular solute-binding protein [K02055]
K9D25_06865: ABC transporter substrate-binding protein [K02055]
K9D25_11690: ABC transporter substrate-binding protein [K02055]
K9D25_15550: ABC transporter substrate-binding protein [K02055]
K9D25_22665: extracellular solute-binding protein [K02055]
K9D25_23380: ABC transporter substrate-binding protein [K02055]
K9D25_00280: ABC transporter permease [K02053]
K9D25_00680: ABC transporter permease [K02053]
K9D25_00965: ABC transporter permease [K02053]
K9D25_02380: ABC transporter permease [K02053]
K9D25_06875: ABC transporter permease [K02053]
K9D25_11700: ABC transporter permease [K02053]
K9D25_15560: ABC transporter permease [K02053]
K9D25_22680: ABC transporter permease subunit [K02053]
K9D25_23370: ABC transporter permease [K02053]
K9D25_00285: ABC transporter permease [K02054]
K9D25_00685: ABC transporter permease [K02054]
K9D25_00960: ABC transporter permease [K02054]
K9D25_02385: ABC transporter permease [K02054]
K9D25_06870: ABC transporter permease [K02054]
K9D25_11695: ABC transporter permease [K02054]
K9D25_15555: ABC transporter permease [K02054]
K9D25_22675: sugar ABC transporter permease [K02054]
K9D25_23375: ABC transporter permease [K02054]
K9D25_00290: ABC transporter ATP-binding protein [K02052]
K9D25_00690: ABC transporter ATP-binding protein [K02052]
K9D25_00970: ABC transporter ATP-binding protein [K02052]
K9D25_02395: ABC transporter ATP-binding protein [K02052]
K9D25_06860: ABC transporter ATP-binding protein [K02052]
K9D25_11685: ABC transporter ATP-binding protein [K02052]
K9D25_15565: ABC transporter ATP-binding protein [K02052]
K9D25_22355: ABC transporter ATP-binding protein [K02052]
K9D25_22670: ABC transporter ATP-binding protein [K02052]
K9D25_04070: ABC transporter substrate-binding protein [K01999]
K9D25_04175: transporter substrate-binding domain-containing protein [K01999]
K9D25_11415: ABC transporter substrate-binding protein [K01999]
K9D25_14010: branched-chain amino acid ABC transporter substrate-binding protein [K01999]
K9D25_18485: ABC transporter substrate-binding protein [K01999]
K9D25_22410: transporter substrate-binding domain-containing protein [K01999]
K9D25_23790: transporter substrate-binding domain-containing protein [K01999]
K9D25_04075: ABC transporter permease [K01997]
K9D25_11410: ABC transporter permease [K01997]
K9D25_14035: branched-chain amino acid ABC transporter permease LivH [K01997]
K9D25_16435: branched-chain amino acid ABC transporter permease [K01997]
K9D25_18480: branched-chain amino acid ABC transporter permease [K01997]
livM (K9D25_14030): high-affinity branched-chain amino acid ABC transporter permease LivM [K01998]
K9D25_18475: branched-chain amino acid ABC transporter permease [K01998]
K9D25_04080: ABC transporter ATP-binding protein [K01995]
K9D25_11405: ABC transporter ATP-binding protein [K01995]
K9D25_14025: ABC transporter ATP-binding protein [K01995]
K9D25_18470: ABC transporter ATP-binding protein [K01995]
K9D25_04085: ABC transporter ATP-binding protein [K01996]
K9D25_11400: ABC transporter ATP-binding protein [K01996]
K9D25_14020: ABC transporter ATP-binding protein [K01996]
K9D25_18465: ABC transporter ATP-binding protein [K01996]
K9D25_10540: transcriptional repressor [K09823]
ribA (K9D25_06780): GTP cyclohydrolase II RibA [K01497; EC 3.5.4.25]
ribD (K9D25_16390): bifunctional diaminohydroxyphosphoribosylaminopyrimidine deaminase/5-amino-6-(5-phosphoribosylamino)uracil reductase RibD [K11752; EC 3.5.4.26, 1.1.1.193]
K9D25_22770: DMT family transporter [K09936]
K9D25_03855: ABC transporter substrate-binding protein [K02035]
K9D25_16050: extracellular solute-binding protein [K02035]
K9D25_16830: ABC transporter substrate-binding protein [K02035]
K9D25_22260: ABC transporter substrate-binding protein [K02035]
K9D25_23785: ABC transporter substrate-binding protein [K02035]
K9D25_03860: ABC transporter permease [K02033]
K9D25_16845: ABC transporter permease [K02033]
K9D25_22255: ABC transporter permease [K02033]
K9D25_03865: ABC transporter permease [K02034]
K9D25_16840: ABC transporter permease [K02034]
K9D25_22250: ABC transporter permease [K02034]
K9D25_03870: ABC transporter ATP-binding protein [K02031]
K9D25_16835: ABC transporter ATP-binding protein [K02031]
K9D25_22245: ABC transporter ATP-binding protein [K02031]
yidC (K9D25_01350): membrane protein insertase YidC [K03217]
secE (K9D25_17730): preprotein translocase subunit SecE [K03073]
secG (K9D25_15105): preprotein translocase subunit SecG [K03075]
secY (K9D25_17555): preprotein translocase subunit SecY [K03076]
yajC (K9D25_14795): preprotein translocase subunit YajC [K03210]
secA (K9D25_10705): preprotein translocase subunit SecA [K03070; EC 7.4.2.8]
ftsY (K9D25_07785): signal recognition particle-docking protein FtsY [K03110]
secB (K9D25_05810): protein-export chaperone SecB [K03071]
ffh (K9D25_10810): signal recognition particle protein [K03106; EC 3.6.5.4]
